C5-Branched dibasic acid metabolism - Corynebacterium geronticis
KEGG pathway cgk00660
Organism: Corynebacterium geronticis (Prokaryotes > Bacteria > Actinomycetota > Corynebacterium)
Projected from a reference pathway through KEGG orthologs, so not all of it need apply to this organism.
Class: Metabolism > Carbohydrate metabolism

Isoleucine biosynthesis, pyruvate => 2-oxobutanoate (module M00535, partly present)
1. Pyruvate => (R)-2-Methylmalate. Reaction R07399. No gene is listed for this step.
2. (R)-2-Methylmalate <=> 2-Methylmaleate. (R)-2-Methylmalate <=> 2-Methylmaleate + H2O (R03896, EC 4.2.1.35). Catalysed by 3-isopropylmalate/(R)-2-methylmalate dehydratase large subunit: leuC (CGERO_04950); 3-isopropylmalate/(R)-2-methylmalate dehydratase small subunit: leuD (CGERO_04955).
3. 2-Methylmaleate <=> D-erythro-3-Methylmalate. 2-Methylmaleate + H2O <=> D-erythro-3-Methylmalate (R03898, EC 4.2.1.35). Catalysed by 3-isopropylmalate/(R)-2-methylmalate dehydratase large subunit: leuC; 3-isopropylmalate/(R)-2-methylmalate dehydratase small subunit: leuD.
4. D-erythro-3-Methylmalate <=> 2-Oxobutanoate. 2-Oxobutanoate + CO2 + NADH + H+ <=> D-erythro-3-Methylmalate + NAD+ (R00994, EC 1.1.1.85). Catalysed by 3-isopropylmalate dehydrogenase: leuB (CGERO_04890).

Further reactions
Pyruvate => (S)-2-Acetolactate. (S)-2-Acetolactate + CO2 <=> 2 Pyruvate (R00226, EC 2.2.1.6). Catalysed by acetolactate synthase I/II/III large subunit: ilvB (CGERO_04845); acetolactate synthase I/III small subunit: ilvH (CGERO_04850).
(S)-2-Acetolactate => (R)-Acetoin. (S)-2-Acetolactate <=> (R)-Acetoin + CO2 (R02948, EC 4.1.1.5). Catalysed by acetolactate decarboxylase: alsD (CGERO_04230).
